# Porphyrin metabolism - Silene latifolia (white campion)
KEGG pathway slaf00860
Organism: Silene latifolia (white campion) (Eukaryotes > Plants > Eudicots > Pink family)
Derived from the reference map by orthology, which does not show that the pathway is active here.
Only part of this genome's gene assignments is listed here.
Class: Metabolism > Metabolism of cofactors and vitamins

Heme biosynthesis, plants and bacteria, glutamate => heme (module M00121, complete in this genome):
(1) L-Glutamate => L-Glutamyl-tRNA(Glu). Reaction R05578.
(2) L-Glutamyl-tRNA(Glu) => (S)-4-Amino-5-oxopentanoate. Reaction R04109.
(3) (S)-4-Amino-5-oxopentanoate => 5-Aminolevulinate. 5-Aminolevulinate <=> (S)-4-Amino-5-oxopentanoate (R02272, EC 5.4.3.8). Catalysed by glutamate-1-semialdehyde 2,1-aminomutase: 141653339.
(4) 5-Aminolevulinate => Porphobilinogen. 2 5-Aminolevulinate <=> Porphobilinogen + 2 H2O (R00036, EC 4.2.1.24). Catalysed by porphobilinogen synthase: 141586374.
(5) Porphobilinogen => Hydroxymethylbilane. 4 Porphobilinogen + H2O <=> Hydroxymethylbilane + 4 Ammonia (R00084, EC 2.5.1.61). Catalysed by hydroxymethylbilane synthase: 141593089.
(6) Hydroxymethylbilane => Uroporphyrinogen III. Hydroxymethylbilane <=> Uroporphyrinogen III + H2O (R03165, EC 4.2.1.75). Catalysed by uroporphyrinogen-III synthase: 141604726.
(7) Uroporphyrinogen III => Coproporphyrinogen III. Reaction R03197.
(8) Coproporphyrinogen III => Protoporphyrinogen IX. Coproporphyrinogen III + Oxygen <=> Protoporphyrinogen IX + 2 CO2 + 2 H2O (R03220, EC 1.3.3.3). Catalysed by coproporphyrinogen III oxidase: 141656602.
(9) Protoporphyrinogen IX => Protoporphyrin. Reaction R03222 or R09489 or R12605.
(10) Protoporphyrin => Heme. Reaction R00310.

Further reactions:
- Uroporphyrinogen III => Precorrin 2. 2 S-Adenosyl-L-methionine + Uroporphyrinogen III <=> 2 S-Adenosyl-L-homocysteine + Precorrin 2 (R03194, EC 2.1.1.107). Catalysed by uroporphyrin-III C-methyltransferase: 141642345.
- Protoporphyrin => Magnesium protoporphyrin. ATP + Protoporphyrin + Magnesium cation + H2O <=> ADP + Orthophosphate + Magnesium protoporphyrin + 2 H+ (R03877, EC 6.6.1.1). Catalysed by magnesium chelatase subunit H: 141600483; magnesium chelatase subunit D: 141657805; magnesium chelatase subunit I: 141596146.
- Magnesium protoporphyrin => Magnesium protoporphyrin monomethyl ester. S-Adenosyl-L-methionine + Magnesium protoporphyrin <=> S-Adenosyl-L-homocysteine + Magnesium protoporphyrin monomethyl ester (R04237, EC 2.1.1.11). Catalysed by magnesium-protoporphyrin O-methyltransferase: 141653323.
- Chlorophyllide => 7(1)-Hydroxychlorophyllide a. Chlorophyllide + Oxygen + NADPH + H+ <=> 7(1)-Hydroxychlorophyllide a + H2O + NADP+ (R08203, EC 1.14.13.122). Catalysed by chlorophyllide a oxygenase: 141586371.
- 7(1)-Hydroxychlorophyllide a => Chlorophyllide b. 7(1)-Hydroxychlorophyllide a + Oxygen + NADPH + H+ <=> Chlorophyllide b + 2 H2O + NADP+ (R08204, EC 1.14.13.122). Catalysed by chlorophyllide a oxygenase: 141586371.
- Chlorophyllide b => 7(1)-Hydroxychlorophyllide a. 7(1)-Hydroxychlorophyllide a + NAD+ <=> Chlorophyllide b + NADH + H+ (R08914, EC 1.1.1.294). Catalysed by chlorophyll(ide) b reductase: 141605931.
- Pheophorbide a => Red chlorophyll catabolite. Pheophorbide a + 2 Reduced ferredoxin + 2 H+ + Oxygen <=> Red chlorophyll catabolite + 2 Oxidized ferredoxin (R08921, EC 1.14.15.17). Catalysed by pheophorbide a oxygenase: 141596191.
- Chlorophyllide b => 7(1)-Hydroxychlorophyllide a. 7(1)-Hydroxychlorophyllide a + NADP+ <=> Chlorophyllide b + NADPH + H+ (R08915, EC 1.1.1.294). Catalysed by chlorophyll(ide) b reductase: 141605931.
- Chlorophyll b => 7(1)-Hydroxychlorophyll a. 7(1)-Hydroxychlorophyll a + NAD+ <=> Chlorophyll b + NADH + H+ (R09069, EC 1.1.1.294). Catalysed by chlorophyll(ide) b reductase: 141605931.
- Chlorophyll b => 7(1)-Hydroxychlorophyll a. 7(1)-Hydroxychlorophyll a + NADP+ <=> Chlorophyll b + NADPH + H+ (R09070, EC 1.1.1.294). Catalysed by chlorophyll(ide) b reductase: 141605931.
- Divinyl chlorophyllide a => Chlorophyllide. Divinyl chlorophyllide a + NADPH + H+ <=> Chlorophyllide + NADP+ (R06272, EC 1.3.1.75). Catalysed by divinyl chlorophyllide a 8-vinyl-reductase: 141596245.
- Divinylprotochlorophyllide => Protochlorophyllide. Divinylprotochlorophyllide + NADPH + H+ <=> Protochlorophyllide + NADP+ (R06896, EC 1.3.1.75). Catalysed by divinyl chlorophyllide a 8-vinyl-reductase: 141596245.
- Biliverdin => (3Z)-Phytochromobilin. (3Z)-Phytochromobilin + 2 Oxidized ferredoxin <=> Biliverdin + 2 Reduced ferredoxin (R03678, EC 1.3.7.4). Catalysed by phytochromobilin:ferredoxin oxidoreductase: 141642288.
- Heme => Heme O. Heme + H2O + trans,trans-Farnesyl diphosphate <=> Heme O + Diphosphate (R07411, EC 2.5.1.141). Catalysed by heme o synthase: 141592385.
- Heme O => Heme A. Heme O + H2O + 2 Acceptor <=> Heme A + 2 Reduced acceptor (R07412, EC 1.17.99.9). Catalysed by heme a synthase: 141643828.
- Heme => Biliverdin + Fe2+. Heme + 6 Reduced ferredoxin + 3 Oxygen + 6 H+ <=> Biliverdin + Fe2+ + CO + 6 Oxidized ferredoxin + 3 H2O (R11579, EC 1.14.15.20). Catalysed by heme oxygenase (biliverdin-producing, ferredoxin): 141606004.

Modules complete in this genome:
- Heme biosynthesis, plants and bacteria, glutamate => heme (M00121)
